Pantothenate/CoA biosynthesis in Devosia A16

Genome GCF_001402915.1 (Alphaproteobacteria); 5 of 13 orthologous groups present.

- PanE, Ketopantoate reductase (COG1893; EC 1.1.1.169): APS40_RS11155 (WP_055047117.1, 323 aa)
  (R)-pantoate + NADP(+) = 2-dehydropantoate + NADPH + H(+)
- CoaA, Pantothenate kinase (COG1072; EC 2.7.1.33): APS40_RS10910 (WP_055047073.1, 316 aa), APS40_RS16125 (WP_055048028.1, 226 aa), APS40_RS16265 (WP_055048052.1, 315 aa)
  (R)-pantothenate + ATP = (R)-4'-phosphopantothenate + ADP + H(+)
- CoaBC, Phosphopantothenoylcysteine synthetase (COG0452; EC 4.1.1.36;EC 6.3.2.5): APS40_RS16270 (WP_055048053.1, 406 aa)
  N-[(R)-4-phosphopantothenoyl]-L-cysteine + H(+) = (R)-4'-phosphopantetheine + CO2; (R)-4'-phosphopantothenate + L-cysteine + CTP = N-[(R)-4-phosphopantothenoyl]-L-cysteine + CMP + diphosphate + H(+)
- CoaD, Phosphopantetheine adenylyltransferase (COG0669; EC 2.7.7.3): APS40_RS20660 (WP_055048840.1, 163 aa)
  (R)-4'-phosphopantetheine + ATP + H(+) = 3'-dephospho-CoA + diphosphate
- CoaE, Dephospho-CoA kinase (COG0237; EC 2.7.1.24): APS40_RS10795 (WP_055047050.1, 198 aa)
  3'-dephospho-CoA + ATP = ADP + CoA + H(+)
Not found in this genome: PanB (COG0413), PanD (COG0853), GadA (COG0076), PanC (COG0414), aPPS (COG1701), PanK (COG5146), PoK (COG1829), CAB4 (COG1019)
